Pathway: Arginine and proline metabolism - Haloferax gibbonsii
KEGG pathway hgi00330
Organism: Haloferax gibbonsii (Prokaryotes > Archaea > Methanobacteriota > Haloferax)
The steps and any description are KEGG's general ones. This genome's genes are matched to them by orthology.
Only part of this genome's gene assignments is listed here.
Class: Metabolism > Amino acid metabolism

Proline biosynthesis, glutamate => proline (module M00015, complete in this genome)
1. L-Glutamate => L-Glutamyl 5-phosphate. ATP + L-Glutamate <=> ADP + L-Glutamyl 5-phosphate (R00239, EC 2.7.2.11). Catalysed by glutamate 5-kinase: ABY42_06720.
2. L-Glutamyl 5-phosphate => L-Glutamate 5-semialdehyde. L-Glutamate 5-semialdehyde + Orthophosphate + NADP+ <=> L-Glutamyl 5-phosphate + NADPH + H+ (R03313, EC 1.2.1.41). Catalysed by glutamate-5-semialdehyde dehydrogenase: ABY42_06715.
3. L-Glutamate 5-semialdehyde <=> (S)-1-Pyrroline-5-carboxylate. L-Glutamate 5-semialdehyde <=> (S)-1-Pyrroline-5-carboxylate + H2O (R03314). Non-enzymatic.
4. (S)-1-Pyrroline-5-carboxylate <=> L-Proline. L-Proline + NADP+ <=> (S)-1-Pyrroline-5-carboxylate + NADPH + H+ (R01251, EC 1.5.1.2). Catalysed by pyrroline-5-carboxylate reductase: ABY42_06725.

Polyamine biosynthesis, arginine => agmatine => putrescine => spermidine (module M00133, partly present)
1. L-Arginine => Agmatine. L-Arginine <=> Agmatine + CO2 (R00566, EC 4.1.1.19). Catalysed by arginine decarboxylase: ABY42_09545.
2. Agmatine => Putrescine. Agmatine + H2O <=> Putrescine + Urea (R01157, EC 3.5.3.11). Catalysed by agmatinase: ABY42_11440.
3. New starting compound: S-Adenosyl-L-methionine => S-Adenosylmethioninamine. Reaction R00178.
4. S-Adenosylmethioninamine + Putrescine => Spermidine. S-Adenosylmethioninamine + Putrescine <=> 5'-Methylthioadenosine + Spermidine (R01920, EC 2.5.1.16). Catalysed by spermidine synthase: ABY42_15345.

Proline metabolism (module M00972, partly present)
1. L-Ornithine <=> L-Glutamate 5-semialdehyde. Reaction R00667.
2. L-Glutamate 5-semialdehyde <=> (S)-1-Pyrroline-5-carboxylate. L-Glutamate 5-semialdehyde <=> (S)-1-Pyrroline-5-carboxylate + H2O (R03314). Non-enzymatic.
3. (S)-1-Pyrroline-5-carboxylate <=> L-Proline. L-Proline + NAD+ <=> (S)-1-Pyrroline-5-carboxylate + NADH + H+ (R01248, EC 1.5.1.2). Catalysed by pyrroline-5-carboxylate reductase: ABY42_06725. Alternatively: Reaction R01251 (ABY42_06725), as in step 4 of module M00015.
4. L-Proline => (S)-1-Pyrroline-5-carboxylate. L-Proline + Quinone <=> (S)-1-Pyrroline-5-carboxylate + Hydroquinone (R01253, EC 1.5.5.2). Catalysed by proline dehydrogenase: ABY42_01490, ABY42_05825.

Further reactions
- N4-Acetylaminobutanal => 4-Acetamidobutanoate. N4-Acetylaminobutanal + NAD+ + H2O <=> 4-Acetamidobutanoate + NADH + H+ (R05050, EC 1.2.1.3). Catalysed by aldehyde dehydrogenase (NAD+): ABY42_05815, ABY42_16215, ABY42_16225, ABY42_17375.
- L-Arginine => L-Ornithine. L-Arginine + H2O <=> L-Ornithine + Urea (R00551, EC 3.5.3.1). Catalysed by arginase: ABY42_07670.
- 4-Aminobutyraldehyde => 4-Aminobutanoate. 4-Aminobutyraldehyde + NADP+ + H2O <=> 4-Aminobutanoate + NADPH + H+ (R01986, EC 1.2.1.3). Catalysed by aldehyde dehydrogenase (NAD+): ABY42_05815, ABY42_16215, ABY42_16225, ABY42_17375.
- 4-Aminobutyraldehyde => 4-Aminobutanoate. 4-Aminobutyraldehyde + NAD+ + H2O <=> 4-Aminobutanoate + NADH + H+ (R02549, EC 1.2.1.3). Catalysed by aldehyde dehydrogenase (NAD+): ABY42_05815, ABY42_16215, ABY42_16225, ABY42_17375.
- Creatinine <=> Creatine. Creatinine + H2O <=> Creatine (R01884, EC 3.5.2.10). Catalysed by creatinine amidohydrolase: ABY42_02375, ABY42_06035, ABY42_16325.
- N-Methylhydantoin <=> N-Carbamoylsarcosine. ATP + N-Methylhydantoin + 2 H2O <=> ADP + Orthophosphate + N-Carbamoylsarcosine (R03187, EC 3.5.2.14). Catalysed by N-methylhydantoinase A: ABY42_17505; N-methylhydantoinase B: ABY42_17500.
- L-1-Pyrroline-3-hydroxy-5-carboxylate => Hydroxyproline. Hydroxyproline + NAD+ <=> L-1-Pyrroline-3-hydroxy-5-carboxylate + NADH + H+ (R03291, EC 1.5.1.2). Catalysed by pyrroline-5-carboxylate reductase: ABY42_06725.
- L-1-Pyrroline-3-hydroxy-5-carboxylate => Hydroxyproline. Hydroxyproline + NADP+ <=> L-1-Pyrroline-3-hydroxy-5-carboxylate + NADPH + H+ (R03293, EC 1.5.1.2). Catalysed by pyrroline-5-carboxylate reductase: ABY42_06725.
- L-erythro-4-Hydroxyglutamate => (4R)-4-Hydroxy-2-oxoglutarate. L-erythro-4-Hydroxyglutamate + 2-Oxoglutarate <=> (4R)-4-Hydroxy-2-oxoglutarate + L-Glutamate (R05052, EC 2.6.1.1). Catalysed by aspartate aminotransferase: ABY42_04685, ABY42_07815.
- L-Proline <=> D-Proline (R01255, EC 5.1.1.4). Catalysed by proline racemase: ABY42_18240.

Other genes on the map
- ABY42_12710: hypothetical protein [K28013; EC 4.3.1.12]

Modules complete in this genome
- Proline biosynthesis, glutamate => proline (M00015)
